Type II secretion/Type IV pili in Cenarchaeum symbiosum A

Genome GCA_000200715.1 (Nitrososphaerota); 2 of 27 orthologous groups present.

- FimV, Type IV pilus assembly protein FimV (COG3170): CENSYa_0897 (ABK77529.1, 10044 aa), CENSYa_1361 (ABK77984.1, 2249 aa)
- PilF, Type IV pilus assembly pilotin PilF, contains TPR repeats (COG3063): CENSYa_1930 (ABK78539.1, 319 aa)
Not found in this genome: EpsS (COG6003), FimT (COG4970), GspC (COG3031), GspD (COG1450), GspE (COG2804), GspF (COG1459), GspL (COG4972), GspM (COG3166), GspN (COG6001), GspO (COG1989), GspO (COG2165), GspS (COG6002), ComE (COG4796), PulJ (COG4795), PilO (COG3167), PilA (COG4969), PilE (COG4968), PilJ (COG6004), PilT (COG2805), PilV (COG4967), PilW (COG4966), PilX (COG4726), PilY1 (COG3419), PilX2 (COG6006), PilY2 (COG6005)
